Lipoprotein biosynthesis (signal peptide cleavage) in Nocardioides scoriae

Class: Protein modification. Proteins placed by automatic annotation (unreviewed entries).

Other members. Genes: lspA (SAMN04488570_0098, A0A1H1L8R3)
